C2CD5: predicted functional interactions
Reactome functional interaction network. Organism: Homo sapiens.

- C2CD5 has a predicted functional interaction (classifier score) with CDK5 (0.88).